EMBL GEMs Massilia timonae NEU: Glutamate metabolism
Organism: Massilia timonae NEU
3 reactions and 5 genes.
The model file names no subsystems; reactions are grouped by the subsystem or pathway that their identifiers have in BiGG, VMH, KEGG or MetaCyc, so a group may be only a fragment of its pathway.

1. Glutamine synthetase (GLNS), EC 6.3.1.2
   ATP + L-Glutamate + Ammonium → ADP + L-Glutamine + H+ + Phosphate  (cytosol)
   Genes: WP_005668489.1 or WP_071361231.1

2. Glutamate synthase (NADPH) (GLUSy), EC 1.4.1.13
   2-Oxoglutarate + L-Glutamine + H+ + NADPH → 2 L-Glutamate + NADP+  (cytosol)
   Genes: WP_005664368.1 and WP_071361031.1

3. Glutamate dehydrogenase  NAD (GLUDxi), EC 1.4.1.4
   L-Glutamate + H2O + NAD+ → 2-Oxoglutarate + H+ + NADH + Ammonium  (cytosol)
   Genes: WP_071361162.1

Genes: WP_005668489.1, WP_071361231.1, WP_071361162.1, WP_005664368.1, WP_071361031.1